Pentose phosphate pathway in Paracidovorax konjaci

Class: Carbohydrate degradation. Proteins placed by automatic annotation (unreviewed entries).

Sub-pathway: D-ribose 5-phosphate from D-ribulose 5-phosphate (non-oxidative stage)
Step 1 of 1: ribose-5-phosphate isomerase (EC 5.3.1.6). Genes: rpiA (SAMN04489710_12514, A0A1I1ZBJ7)
  aldehydo-D-ribose 5-phosphate = D-ribulose 5-phosphate [RHEA:14657]

Sub-pathway: D-glyceraldehyde 3-phosphate and beta-D-fructose 6-phosphate from D-ribose 5-phosphate and D-xylulose 5-phosphate (non-oxidative stage)
Step 2 of 3: transaldolase (EC 2.2.1.2). Genes: tal (SAMN04489710_1012, A0A1I1RC74)
  D-sedoheptulose 7-phosphate + D-glyceraldehyde 3-phosphate = D-erythrose 4-phosphate + beta-D-fructose 6-phosphate [RHEA:17053]

Sub-pathway: D-ribulose 5-phosphate from D-glucose 6-phosphate (oxidative stage)
Step 1 of 3: glucose-6-phosphate dehydrogenase (NADP(+)) (EC 1.1.1.49); glucose-6-phosphate dehydrogenase [NAD(P)(+)] (EC 1.1.1.363). Genes: zwf (SAMN04489710_1011, A0A1I1RBU3)
  D-glucose 6-phosphate + NADP(+) = 6-phospho-D-glucono-1,5-lactone + NADPH + H(+) [RHEA:15841]
